Organism: Chondrus crispus
Source: MapMan bin assignment (Mercator4 X4, Ensembl Plants 39)

Maturation (2):
CHC_T00005609001 CHC_T00008803001

Activating E1 complex (2):
- CHC_T00000795001 (hypothetical protein)
- CHC_T00008644001 (ubiquitin-activating enzyme E1)

CAND1 adaptor exchange factor (1):
- CHC_T00004763001 (hypothetical protein)

Conjugation E2 (1):
- CHC_T00009159001 (ubiquitin-conjugating enzyme E2M)

Ligase E3 activities (1):
- CHC_T00009192001 (RING-box protein 1a)

Deconjugation of neddylated cullin (4):
- CHC_T00000805001 (hypothetical protein)
- CHC_T00008143001 (hypothetical protein)
- CHC_T00008356001 (Cop9 signalosome complex subunit, putative)
- CHC_T00001498001 (hypothetical protein)

MapMan bin: Protein degradation > peptide tagging > Related-to-Ubiquitin (RUB/NEDD8)-anchor modification (neddylation)
Identifier: 19.4.3
Parent bin: Protein degradation > peptide tagging
Child terms with annotated genes: Protein degradation > peptide tagging > Related-to-Ubiquitin (RUB/NEDD8)-anchor modification (neddylation) > RUB maturation (2); Protein degradation > peptide tagging > Related-to-Ubiquitin (RUB/NEDD8)-anchor modification (neddylation) > RUB activating E1 complex (2); Protein degradation > peptide tagging > Related-to-Ubiquitin (RUB/NEDD8)-anchor modification (neddylation) > CAND1 adaptor protein exchange factor (1); Protein degradation > peptide tagging > Related-to-Ubiquitin (RUB/NEDD8)-anchor modification (neddylation) > RUB conjugation E2 protein (RCE1) (1); Protein degradation > peptide tagging > Related-to-Ubiquitin (RUB/NEDD8)-anchor modification (neddylation) > RUB ligase E3 activities (1); Protein degradation > peptide tagging > Related-to-Ubiquitin (RUB/NEDD8)-anchor modification (neddylation) > RUB deconjugation of neddylated cullin (4)
